Organism: Cenchrus purpureus
Source: MapMan bin assignment (PLAZA 5.0)

Genes assigned to this bin (4):
GWHGAORA057296 GWHGAORA015487 GWHGAORA058475 GWHGAORA029153

MapMan bin: Cellular respiration > glycolysis > cytosolic glycolysis > phosphoglycerate kinase
Identifier: 2.1.1.5
Parent bin: Cellular respiration > glycolysis > cytosolic glycolysis
